MapMan bin: Protein translocation > endoplasmic reticulum > co-translational insertion system > SRP (signal recognition particle) complex > component SRP68
Species: Coffea canephora
Database: MapMan bin assignment (PLAZA 5.0)
Identifier: 23.3.1.1.6
Parent bin: Protein translocation > endoplasmic reticulum > co-translational insertion system > SRP (signal recognition particle) complex

Genes assigned to this bin (4):
Cc09_g07990, Cc09_g07950, Cc00_g30130, Cc09_g07980
